ADCY3
Organism: Homo sapiens
Evidence: text mining, prediction, high-throughput screens or automatic expansion of pathway diagrams; not curated as such by hand
Identifier: O60266
Protein name: Adenylate cyclase type 3

Text-mined or predicted regulation:
Transcription factors without a cited paper, each regulates transcription of ADCY3: CEBPA, CTCF, E2F1, EGR1, FOXA1, SOX2, STAT1, TFAP2C [PAZAR, DoRothEA confidence D]; E2F4, ETS1 [ARACNe-GTEx, PAZAR, DoRothEA confidence D]; HSF1, MYNN, NR2F1, POU2F2, SETDB1, TCF3, TERF2 [ReMap, DoRothEA confidence D]; ZNF263 [PAZAR, ReMap, DoRothEA confidence B]